Pyridoxal 5'-phosphate salvage in Sphingopyxis bauzanensis

Class: Cofactor metabolism. Proteins placed by automatic annotation (unreviewed entries).

Sub-pathway: pyridoxal 5'-phosphate from pyridoxine 5'-phosphate
Step 1 of 1: pyridoxal 5'-phosphate synthase (EC 1.4.3.5). Genes: pdxH (CDQ92_09565, A0A246JX59)
  pyridoxine 5'-phosphate + O2 = pyridoxal 5'-phosphate + H2O2 [RHEA:15149]
  pyridoxamine 5'-phosphate + O2 + H2O = pyridoxal 5'-phosphate + H2O2 + NH4(+) [RHEA:15817]
